FAD biosynthesis in Falsiroseomonas stagni DSM 19981

Class: Cofactor biosynthesis. Proteins placed by automatic annotation (unreviewed entries).

Sub-pathway: FAD from FMN
Step 1 of 1: FAD synthase (EC 2.7.7.2); riboflavin kinase (EC 2.7.1.26). Genes: SAMN02745775_112136 (A0A1I4DTP4)
  FMN + ATP + H(+) = FAD + diphosphate [RHEA:17237]
  riboflavin + ATP = FMN + ADP + H(+) [RHEA:14357]
